Path2Models BMID000000140980: Styrene degradation
Organism: Erwinia carotovora subsp. atroseptica (strain SCRI 1043 / ATCC BAA-672)
6 reactions and 3 genes.
The model assigns no subsystems; reactions are grouped by the KEGG pathway of their KEGG reaction, so a group may be only a fragment of its pathway. Arrows are two-way because the pipeline did not curate directions.

1. 4-Maleylacetoacetate cis-trans-isomerase (MNXR3379_i), EC 5.2.1.2
   4-maleylacetoacetate ⇌ 4-fumarylacetoacetate(2-)  (intracellular)

2. 4-fumarylacetoacetate fumarylhydrolase (MNXR2339_i), EC 3.7.1.2
   H2O + 4-fumarylacetoacetate(2-) ⇌ H(+) + acetoacetate + fumarate(2-)  (intracellular)
   Genes: MetaCyc_GJNB_2618_MONOMER

3. Homogentisate:oxygen 1,2-oxidoreductase (decyclizing) (MNXR2959_i), EC 1.13.11.5
   H(+) + 4-maleylacetoacetate ⇌ homogentisate + dioxygen  (intracellular)

4. acrylamide hydro-lyase (MNXR11690_i), EC 4.2.1.66, 4.2.1.84
   H2O + acrylonitrile ⇌ acrylamide  (intracellular)

5. R05551 (MNXR55043_i), EC 3.5.1.4, 3.5.1.49
   H2O + acrylamide ⇌ acrylate + NH4(+)  (intracellular)
   Genes: MetaCyc_GJNB_2182_MONOMER or MetaCyc_GJNB_3567_MONOMER

6. Acrylonitrile aminohydrolase (MNXR9964_i), EC 3.5.5.1, 3.5.5.5, 3.5.5.7
   H(+) + 2 H2O + acrylonitrile ⇌ H(+) + acrylate + NH4(+)  (intracellular)